Organism: Jannaschia seohaensis. Proteins placed by automatic annotation (unreviewed entries).

Sub-pathway: (S)-malate from isocitrate
Step 2 of 2: malate synthase (EC 2.3.3.9). Genes: glcB (BCF38_104195, A0A2Y9C7K6)
  glyoxylate + acetyl-CoA + H2O = (S)-malate + CoA + H(+) [RHEA:18181]

Pathway: glyoxylate cycle (carbohydrate metabolism) in Jannaschia seohaensis.
